Organism: Thermoproteus uzoniensis 768-20. Proteins placed by automatic annotation (unreviewed entries).

Sub-pathway: riboflavin from 2-hydroxy-3-oxobutyl phosphate and 5-amino-6-(D-ribitylamino)uracil
Step 1 of 2: 6,7-dimethyl-8-ribityllumazine synthase (EC 2.5.1.78). Genes: ribH (TUZN_1618, F2L2N7)
  (2S)-2-hydroxy-3-oxobutyl phosphate + 5-amino-6-(D-ribitylamino)uracil = 6,7-dimethyl-8-(1-D-ribityl)lumazine + phosphate + 2 H2O + H(+) [RHEA:26152]
Step 2 of 2: riboflavin synthase (EC 2.5.1.9). Genes: TUZN_0310 (F2L2E3)
  2 6,7-dimethyl-8-(1-D-ribityl)lumazine + H(+) = 5-amino-6-(D-ribitylamino)uracil + riboflavin [RHEA:20772]

Not placed at a step:
Member: 2,5-diamino-6-(ribosylamino)-4(3H)-pyrimidinone 5'-phosphate reductase (EC 1.1.1.302). Genes: TUZN_0676 (F2L4J0)
  2,5-diamino-6-(1-D-ribitylamino)pyrimidin-4(3H)-one 5'-phosphate + NADP(+) = 2,5-diamino-6-(1-D-ribosylamino)pyrimidin-4(3H)-one 5'-phosphate + NADPH + H(+) [RHEA:27278]
  2,5-diamino-6-(1-D-ribitylamino)pyrimidin-4(3H)-one 5'-phosphate + NAD(+) = 2,5-diamino-6-(1-D-ribosylamino)pyrimidin-4(3H)-one 5'-phosphate + NADH + H(+) [RHEA:27274]
Other members. Genes: TUZN_0677 (F2L4J1)

Pathway: riboflavin biosynthesis (cofactor biosynthesis) in Thermoproteus uzoniensis 768-20.
